Xylan degradation in Blastobotrys ciferrii

Class: Glycan degradation. Proteins placed by automatic annotation (unreviewed entries).

Other members. Genes: TRICI_005133 (A0A642UW50)
